Ribosome - Pyramidobacter piscolens
KEGG pathway ppio03010
Organism: Pyramidobacter piscolens (Prokaryotes > Bacteria > Synergistota > Pyramidobacter)
Genes are placed on KEGG's reference pathway by orthology. The organism may not use every step.
Class: Genetic Information Processing > Translation

Genes
* CE91St28_r00010: 16S ribosomal RNA [K01977]
* CE91St28_r00060: 16S ribosomal RNA [K01977]
* CE91St28_r00100: 16S ribosomal RNA [K01977]
* CE91St28_r00030: 5S ribosomal RNA [K01985]
* CE91St28_r00040: 5S ribosomal RNA [K01985]
* CE91St28_r00070: 5S ribosomal RNA [K01985]
* CE91St28_r00080: 5S ribosomal RNA [K01985]
* CE91St28_08930: 30S ribosomal protein S1 [K02945]
* rpsB (CE91St28_17250): 30S ribosomal protein S2 [K02967]
* rpsC (CE91St28_05980): 30S ribosomal protein S3 [K02982]
* rpsD (CE91St28_15640): 30S ribosomal protein S4 [K02986]
* rpsE (CE91St28_06090): 30S ribosomal protein S5 [K02988]
* CE91St28_14320: hypothetical protein [K02988]
* rpsF (CE91St28_19610): 30S ribosomal protein S6 [K02990]
* rpsG (CE91St28_05880): 30S ribosomal protein S7 [K02992]
* rpsH (CE91St28_06060): 30S ribosomal protein S8 [K02994]
* rpsI (CE91St28_17680): 30S ribosomal protein S9 [K02996]
* rpsJ (CE91St28_05910): 30S ribosomal protein S10 [K02946]
* rpsK (CE91St28_06170): 30S ribosomal protein S11 [K02948]
* rpsL (CE91St28_05870): 30S ribosomal protein S12 [K02950]
* rpsM (CE91St28_06160): 30S ribosomal protein S13 [K02952]
* rpsZ (CE91St28_06050): 30S ribosomal protein S14 type Z [K02954]
* rpsO (CE91St28_13710): 30S ribosomal protein S15 [K02956]
* rpsP (CE91St28_11270): 30S ribosomal protein S16 [K02959]
* rpsQ (CE91St28_06010): 30S ribosomal protein S17 [K02961]
* rpsR (CE91St28_19590): 30S ribosomal protein S18 [K02963]
* rpsS (CE91St28_05960): 30S ribosomal protein S19 [K02965]
* rpsT (CE91St28_10240): 30S ribosomal protein S20 [K02968]
* rpsU (CE91St28_19730): 30S ribosomal protein S21 [K02970]
* rplA (CE91St28_20060): 50S ribosomal protein L1 [K02863]
* rplB (CE91St28_05950): 50S ribosomal protein L2 [K02886]
* rplC (CE91St28_05920): 50S ribosomal protein L3 [K02906]
* rplD (CE91St28_05930): 50S ribosomal protein L4 [K02926]
* rplE (CE91St28_06040): 50S ribosomal protein L5 [K02931]
* rplF (CE91St28_06070): 50S ribosomal protein L6 [K02933]
* rplI (CE91St28_19570): 50S ribosomal protein L9 [K02939]
* rplJ (CE91St28_20050): 50S ribosomal protein L10 [K02864]
* rplK (CE91St28_20070): 50S ribosomal protein L11 [K02867]
* rplL (CE91St28_20040): 50S ribosomal protein L7/L12 [K02935]
* rplM (CE91St28_17690): 50S ribosomal protein L13 [K02871]
* rplN (CE91St28_06020): 50S ribosomal protein L14 [K02874]
* rplO (CE91St28_06110): 50S ribosomal protein L15 [K02876]
* rplP (CE91St28_05990): 50S ribosomal protein L16 [K02878]
* rplQ (CE91St28_06190): 50S ribosomal protein L17 [K02879]
* rplR (CE91St28_06080): 50S ribosomal protein L18 [K02881]
* rplS (CE91St28_11230): 50S ribosomal protein L19 [K02884]
* rplT (CE91St28_13830): 50S ribosomal protein L20 [K02887]
* rplU (CE91St28_17100): 50S ribosomal protein L21 [K02888]
* rplV (CE91St28_05970): 50S ribosomal protein L22 [K02890]
* rplW (CE91St28_05940): 50S ribosomal protein L23 [K02892]
* rplX (CE91St28_06030): 50S ribosomal protein L24 [K02895]
* CE91St28_17420: hypothetical protein [K02897]
* rpmA (CE91St28_17080): 50S ribosomal protein L27 [K02899]
* rpmC (CE91St28_06000): 50S ribosomal protein L29 [K02904]
* CE91St28_06100: 50S ribosomal protein L30 [K02907]
* rpmE (CE91St28_19860): 50S ribosomal protein L31 [K02909]
* rpmF (CE91St28_18470): 50S ribosomal protein L32 [K02911]
* rpmG (CE91St28_20100): 50S ribosomal protein L33 [K02913]
* CE91St28_10260: hypothetical protein [K02914]
* rpmI (CE91St28_13820): 50S ribosomal protein L35 [K02916]
